Organism: Altericroceibacterium spongiae. Proteins placed by automatic annotation (unreviewed entries).

Member: tRNA (guanine(46)-N(7))-methyltransferase (EC 2.1.1.33). Genes: trmB (D6851_05925, A0A420EPZ4)
  guanosine(46) in tRNA + S-adenosyl-L-methionine = N(7)-methylguanosine(46) in tRNA + S-adenosyl-L-homocysteine [RHEA:42708]

Pathway: N(7)-methylguanine-tRNA biosynthesis (trna modification) in Altericroceibacterium spongiae.
